Organism: Chenopodium quinoa
Source: MapMan bin assignment (MapMan store resource 546)

Component POLD1 (2):
aur62000499-ra, aur62006845-ra

Component POLD2 (2):
aur62012036-ra, aur62015368-ra

Component POLD3 (2):
aur62037577-ra, aur62019605-ra

Component POLD4 (3):
aur62000236-ra, aur62006583-ra, aur62032913-ra

MapMan bin: Cell division > DNA replication > elongation > DNA polymerase delta complex
Identifier: 13.1.3.2
Parent bin: Cell division > DNA replication > elongation
Child terms with annotated genes: Cell division > DNA replication > elongation > DNA polymerase delta complex > component POLD1 (2); Cell division > DNA replication > elongation > DNA polymerase delta complex > component POLD2 (2); Cell division > DNA replication > elongation > DNA polymerase delta complex > component POLD3 (2); Cell division > DNA replication > elongation > DNA polymerase delta complex > component POLD4 (3)
